N-acetylmuramate degradation in Brevibacterium picturae

Class: Amino-sugar metabolism. Proteins placed by automatic annotation (unreviewed entries).

Member: N-acetylmuramic acid 6-phosphate etherase (EC 4.2.1.126). Genes: murQ (SAMN04489751_2517, A0A1H1TZ87)
  N-acetyl-D-muramate 6-phosphate + H2O = N-acetyl-D-glucosamine 6-phosphate + (R)-lactate [RHEA:26410]
